A KEGG organism pathway
Organism: Sylvia atricapilla (blackcap) (Eukaryotes > Animals > Birds > Passeriformes)
Derived from the reference map by orthology, which does not show that the pathway is active here.
Only part of this genome's gene assignments is listed here.

## Reaction sequence 1 (genes listed for only part of it)
1. D-Glucose 1-phosphate => UDP-glucose. UTP + D-Glucose 1-phosphate <=> Diphosphate + UDP-glucose (R00289, EC 2.7.7.9). Catalysed by UTP--glucose-1-phosphate uridylyltransferase: UGP2 (136359635).
2. UDP-glucose => Amylose. UDP-glucose + Amylose <=> UDP + Amylose (R00292, EC 2.4.1.11). Catalysed by glycogen synthase: GYS2 (136361603); glycogenin: GYG2 (136357890), GYG1 (136365282).
3. From the substrate of step 1: D-Glucose 1-phosphate => ADP-glucose. Reaction R00948.
4. ADP-glucose => Amylose. Reaction R02421.
5. Amylose <=> Starch (R02110, EC 2.4.1.18). Catalysed by 1,4-alpha-glucan branching enzyme: GBE1 (136373445).

## Reaction sequence 2
1. Starch => D-Glucose 1-phosphate. Starch + Orthophosphate <=> Amylose + D-Glucose 1-phosphate (R02111, EC 2.4.1.1). Catalysed by glycogen phosphorylase: PYGB (136359791), PYGL (136362723); glycogen debranching enzyme: AGL (136365014).
2. D-Glucose 1-phosphate <=> D-Glucose 6-phosphate (R08639, EC 5.4.2.2). Catalysed by phosphoglucomutase: PGM1 (136365082).

## Further reactions
- D-Glucose => D-Glucose 6-phosphate. ATP + D-Glucose <=> ADP + D-Glucose 6-phosphate (R00299, EC 2.7.1.1, 2.7.1.2). Catalysed by hexokinase: HK1 (136364418), 136364421, HK3 (136367566), HK2 (136372452); glucokinase: GCK (136372457).
- D-Glucose 6-phosphate => D-Glucose. D-Glucose 6-phosphate + H2O <=> D-Glucose + Orthophosphate (R00303, EC 3.1.3.9). Catalysed by glucose-6-phosphatase: G6PC2 (136363848), G6PC1 (136372255), G6PC3 (136372368).
- D-Glucose 6-phosphate <=> D-Fructose 6-phosphate (R00771, EC 5.3.1.9). Catalysed by glucose-6-phosphate isomerase: GPI (136366707).
- D-Glucose 1-phosphate => alpha-D-Glucose 1,6-bisphosphate. 3-Phospho-D-glyceroyl phosphate + D-Glucose 1-phosphate <=> 3-Phospho-D-glycerate + alpha-D-Glucose 1,6-bisphosphate (R01660, EC 2.7.1.106). Catalysed by glucose-1,6-bisphosphate synthase: PGM2L1 (136375315).
- Cellobiose => D-Glucose. Cellobiose + H2O <=> 2 D-Glucose (R00306, EC 3.2.1.21). Catalysed by beta-glucosidase: 136371220.
- Cellodextrin => Cellobiose + D-Glucose. Cellodextrin + (n-2) H2O <=> (n-2) D-Glucose + Cellobiose (R02887, EC 3.2.1.21). Catalysed by beta-glucosidase: 136371220.
- Starch => D-Glucose. Starch + H2O <=> D-Glucose + Starch (R01790, EC 3.2.1.3). Catalysed by maltase-glucoamylase: SI (136365725).
- Starch <=> Dextrin + Maltose (R02112, EC 3.2.1.1). Catalysed by alpha-amylase: 136364620.
- Maltose => D-Glucose. Maltose + H2O <=> 2 D-Glucose (R00028, EC 3.2.1.20). Catalysed by alpha-glucosidase: 136361011; maltase-glucoamylase: SI; lysosomal alpha-glucosidase: 136367896, GAA (136369434); neutral alpha-glucosidase C: GANC (136362583).
- Dextrin => D-Glucose. Dextrin + H2O <=> D-Glucose + Dextrin (R01791, EC 3.2.1.3). Catalysed by maltase-glucoamylase: SI.
- Maltodextrin => Maltose. Maltodextrin + H2O <=> Maltose (R11262, EC 3.2.1.1). Catalysed by alpha-amylase: 136364620.
- UDP-glucose => D-Glucose 1-phosphate. UDP-glucose + H2O <=> UMP + D-Glucose 1-phosphate (R00287, EC 3.6.1.9). Catalysed by ectonucleotide pyrophosphatase/phosphodiesterase family member 1/3: ENPP1 (136359090), ENPP3 (136359091).
- Sucrose => D-Glucose + D-Fructose. Sucrose + H2O <=> D-Fructose + D-Glucose (R00801, EC 3.2.1.20). Catalysed by alpha-glucosidase: 136361011; maltase-glucoamylase: SI; lysosomal alpha-glucosidase: 136367896, GAA; neutral alpha-glucosidase C: GANC.
- D-Fructose => D-Fructose 6-phosphate. ATP + D-Fructose <=> ADP + D-Fructose 6-phosphate (R00760, EC 2.7.1.1). Catalysed by hexokinase: HK1, 136364421, HK3, HK2.
- beta-D-Glucoside => D-Glucose. beta-D-Glucoside + H2O <=> D-Glucose + ROH (R03527, EC 3.2.1.21). Catalysed by beta-glucosidase: 136371220.

## Other genes on the map
- PGM2 (136360127): phosphoglucomutase / phosphopentomutase [K15779; EC 5.4.2.2, 5.4.2.7]

This pathway is Starch and sucrose metabolism - Sylvia atricapilla (blackcap).
KEGG pathway sati00500
Class: Metabolism > Carbohydrate metabolism

## Modules complete in this genome
- Glycogen degradation, glycogen => glucose-6P (M00855)
- Glycogen biosynthesis, glucose-1P => glycogen/starch (M00854)
